L-methionine biosynthesis via salvage pathway in Leptonychotes weddellii

Class: Amino-acid biosynthesis. Proteins placed by automatic annotation (unreviewed entries).

Sub-pathway: S-methyl-5-thio-alpha-D-ribose 1-phosphate from S-methyl-5'-thioadenosine (phosphorylase route)
Step 1 of 1: S-methyl-5'-thioadenosine phosphorylase (EC 2.4.2.28). Genes: MTAP (A0A2U3YP82)
  S-methyl-5'-thioadenosine + phosphate = 5-(methylsulfanyl)-alpha-D-ribose 1-phosphate + adenine [RHEA:11852]

Sub-pathway: L-methionine from S-methyl-5-thio-alpha-D-ribose 1-phosphate
Step 2 of 6: methylthioribulose 1-phosphate dehydratase (EC 4.2.1.109). Genes: APIP (A0A2U3XNR7)
  5-(methylsulfanyl)-D-ribulose 1-phosphate = 5-methylsulfanyl-2,3-dioxopentyl phosphate + H2O [RHEA:15549]
Step 3 of 6: acireductone synthase (EC 3.1.3.77). Genes: ENOPH1 (A0A2U3YNU6)
  5-methylsulfanyl-2,3-dioxopentyl phosphate + H2O = 1,2-dihydroxy-5-(methylsulfanyl)pent-1-en-3-one + phosphate [RHEA:21700]
